A KEGG organism pathway
Organism: Echinops telfairi (small Madagascar hedgehog) (Eukaryotes > Animals > Mammals > other Eutheria) (part 2 of 2)
Derived from the reference map by orthology, which does not show that the pathway is active here.

## Genes
- 101638485: ATP synthase-coupling factor 6, mitochondrial-like [K02131]
- ATP8 (802326): ATP synthase F0 subunit 8 [K02125]
- 101643918: 3-hydroxyacyl-CoA dehydrogenase type-2-like [K08683; EC 1.1.1.35, 1.1.1.178]
- HSD17B10 (101654022): 3-hydroxyacyl-CoA dehydrogenase type-2 isoform X1 [K08683; EC 1.1.1.35, 1.1.1.178]
- PPID (101650982): peptidyl-prolyl cis-trans isomerase D [K05864; EC 5.2.1.8]
- VDAC1 (101656727): voltage-dependent anion-selective channel protein 1 [K05862]
- 101653907: voltage-dependent anion-selective channel protein 1-like [K05862]
- VDAC2 (101649902): voltage-dependent anion-selective channel protein 2 [K15040]
- VDAC3 (101642569): voltage-dependent anion-selective channel protein 3 isoform X2 [K15041]
- SLC25A5 (101638395): ADP/ATP translocase 2 [K05863]
- SLC25A31 (101643848): ADP/ATP translocase 4 [K05863]
- 101648707: ADP/ATP translocase 2 [K05863]
- 101655091: ADP/ATP translocase 3 [K05863]
- SLC25A4 (101646088): ADP/ATP translocase 1 [K05863]
- 101653289: LOW QUALITY PROTEIN: ADP/ATP translocase 2-like [K05863]
- 101649341: ADP/ATP translocase 2-like [K05863]
- 101642037: LOW QUALITY PROTEIN: peptidyl-prolyl cis-trans isomerase F, mitochondrial-like [K09565; EC 5.2.1.8]
- PPIF (101638230): peptidyl-prolyl cis-trans isomerase F, mitochondrial [K09565; EC 5.2.1.8]
- LPL (101645959): lipoprotein lipase [K01059; EC 3.1.1.34]
- APOE (101642382): apolipoprotein E isoform X2 [K04524]
- LRP1 (101655513): prolow-density lipoprotein receptor-related protein 1 isoform X2 [K04550]
- TNFRSF1A (101657422): tumor necrosis factor receptor superfamily member 1A [K03158]
- CASP8 (101638051): caspase-8 [K04398; EC 3.4.22.61]
- BID (101659226): BH3-interacting domain death agonist [K04726]
- 115871000: calmodulin-A-like [K02183]
- 101651650: neo-calmodulin-like [K02183]
- CALML6 (101662569): calmodulin-like protein 6 [K02183]
- CALM3 (101656820): calmodulin-3 [K02183]
- 101638094: calmodulin-alpha-like [K02183]
- CALML3 (101650375): calmodulin-like protein 3 [K02183]
- CALML5 (101662916): calmodulin-like protein 5 [K02183]
- CALM1 (101654870): calmodulin-1 [K02183]
- CALML4 (101649322): calmodulin-like protein 4 isoform X1 [K02183]
- CALM2 (101643468): calmodulin-2 [K02183]
- PPP3CA (101639952): serine/threonine-protein phosphatase 2B catalytic subunit alpha isoform [K04348; EC 3.1.3.16]
- PPP3CB (101642124): serine/threonine-protein phosphatase 2B catalytic subunit beta isoform isoform X4 [K04348; EC 3.1.3.16]
- PPP3CC (101638696): serine/threonine-protein phosphatase 2B catalytic subunit gamma isoform isoform X1 [K04348; EC 3.1.3.16]
- PPP3R1 (101660901): calcineurin subunit B type 1 [K06268]
- PPP3R2 (101647023): calcineurin subunit B type 2 [K06268]
- BAD (101658729): bcl2-associated agonist of cell death [K02158]
- 101661288: cytochrome c [K08738]
- 101650600: cytochrome c [K08738]
- APAF1 (101656765): apoptotic protease-activating factor 1 [K02084]
- CASP9 (101659735): caspase-9 [K04399; EC 3.4.22.62]
- CASP3 (101643856): caspase-3 isoform X1 [K02187; EC 3.4.22.56]
- CHRM1 (101641566): muscarinic acetylcholine receptor M1 [K04129]
- CHRM3 (101641017): muscarinic acetylcholine receptor M3 [K04131]
- CHRM5 (101649961): muscarinic acetylcholine receptor M5 [K04133]
- GRM5 (101659445): metabotropic glutamate receptor 5 [K04604]
- 101637893: guanine nucleotide-binding protein G(q) subunit alpha [K04634]
- PLCB3 (101651304): 1-phosphatidylinositol 4,5-bisphosphate phosphodiesterase beta-3 isoform X1 [K05858; EC 3.1.4.11]
- 101650582: 1-phosphatidylinositol 4,5-bisphosphate phosphodiesterase beta-2 [K05858; EC 3.1.4.11]
- PLCB1 (101647679): 1-phosphatidylinositol 4,5-bisphosphate phosphodiesterase beta-1 [K05858; EC 3.1.4.11]
- PLCB4 (101656854): 1-phosphatidylinositol 4,5-bisphosphate phosphodiesterase beta-4 isoform X3 [K05858; EC 3.1.4.11]
- GRIN1 (101650392): glutamate receptor ionotropic, NMDA 1 isoform X2 [K05208]
- GRIN2A (101648867): glutamate receptor ionotropic, NMDA 2A [K05209]
- GRIN2B (101644422): glutamate receptor ionotropic, NMDA 2B [K05210]
- GRIN2C (101638487): glutamate receptor ionotropic, NMDA 2C [K05211]
- CACNA1C (101656925): voltage-dependent L-type calcium channel subunit alpha-1C [K04850]
- CACNA1D (101651425): voltage-dependent L-type calcium channel subunit alpha-1D isoform X1 [K04851]
- CACNA1F (101662493): voltage-dependent L-type calcium channel subunit alpha-1F [K04853]
- CACNA1S (101658956): voltage-dependent L-type calcium channel subunit alpha-1S [K04857]
- CHRNA7 (101656805): neuronal acetylcholine receptor subunit alpha-7 [K04809]
- MCU (101640880): calcium uniporter protein, mitochondrial [K20858]
- MAPK3 (101648971): mitogen-activated protein kinase 3 [K04371; EC 2.7.11.24]
- MAPK1 (101661786): mitogen-activated protein kinase 1 [K04371; EC 2.7.11.24]
- RYR3 (101645879): ryanodine receptor 3 [K04963]
- ITPR1 (101654141): inositol 1,4,5-trisphosphate receptor type 1 [K04958]
- ITPR2 (101638553): inositol 1,4,5-trisphosphate receptor type 2 [K04959]
- ITPR3 (101657031): inositol 1,4,5-trisphosphate receptor type 3 [K04960]
- ATP2A3 (101661059): sarcoplasmic/endoplasmic reticulum calcium ATPase 3 [K05853; EC 7.2.2.10]
- ATP2A2 (101639123): sarcoplasmic/endoplasmic reticulum calcium ATPase 2 [K05853; EC 7.2.2.10]
- ATP2A1 (101651580): sarcoplasmic/endoplasmic reticulum calcium ATPase 1 [K05853; EC 7.2.2.10]
- ATF6 (101659622): cyclic AMP-dependent transcription factor ATF-6 alpha isoform X1 [K09054]
- XBP1 (101654999): LOW QUALITY PROTEIN: X-box-binding protein 1 [K09027]
- DDIT3 (101652164): DNA damage-inducible transcript 3 protein [K04452]
- ERN1 (101660158): serine/threonine-protein kinase/endoribonuclease IRE1 [K08852; EC 2.7.11.1, 3.1.26.-]
- EIF2AK3 (101641434): eukaryotic translation initiation factor 2-alpha kinase 3 [K08860; EC 2.7.11.1]
- TRAF2 (101643556): TNF receptor-associated factor 2 [K03173; EC 2.3.2.27]
- MAP3K5 (101645193): mitogen-activated protein kinase kinase kinase 5 [K04426; EC 2.7.11.25]
- MAP2K7 (101663385): dual specificity mitogen-activated protein kinase kinase 7 isoform X1 [K04431; EC 2.7.12.2]
- MAPK10 (101654493): mitogen-activated protein kinase 10 isoform X1 [K04440; EC 2.7.11.24]
- MAPK9 (101653598): mitogen-activated protein kinase 9 isoform X1 [K04440; EC 2.7.11.24]
- MAPK8 (101645489): mitogen-activated protein kinase 8 isoform X1 [K04440; EC 2.7.11.24]
- EIF2S1 (101639489): eukaryotic translation initiation factor 2 subunit 1 [K03237]
- ATF4 (101650311): cyclic AMP-dependent transcription factor ATF-4 [K04374]
- PSMA6 (101655936): proteasome subunit alpha type-6 [K02730; EC 3.4.25.1]
- PSMA2 (101659004): proteasome subunit alpha type-2 [K02726; EC 3.4.25.1]
- PSMA4 (101654154): proteasome subunit alpha type-4 [K02728; EC 3.4.25.1]
- PSMA8 (101651352): proteasome subunit alpha-type 8 [K02731; EC 3.4.25.1]
- PSMA7 (101647600): proteasome subunit alpha type-7 [K02731; EC 3.4.25.1]
- PSMA5 (101644957): proteasome subunit alpha type-5 [K02729; EC 3.4.25.1]
- PSMA1 (101652319): proteasome subunit alpha type-1 [K02725; EC 3.4.25.1]
- PSMA3 (101659790): proteasome subunit alpha type-3 [K02727; EC 3.4.25.1]
- PSMB6 (101662625): proteasome subunit beta type-6 isoform X1 [K02738; EC 3.4.25.1]
- PSMB7 (101659272): proteasome subunit beta type-7 [K02739; EC 3.4.25.1]
- PSMB3 (101660884): proteasome subunit beta type-3 [K02735; EC 3.4.25.1]
- PSMB2 (101652514): proteasome subunit beta type-2 [K02734; EC 3.4.25.1]
- PSMB5 (101658302): proteasome subunit beta type-5 [K02737; EC 3.4.25.1]
- PSMB1 (101650120): proteasome subunit beta type-1 [K02732; EC 3.4.25.1]
- PSMB4 (101649257): proteasome subunit beta type-4 [K02736; EC 3.4.25.1]
- PSMC2 (101653452): 26S proteasome regulatory subunit 7 [K03061]
- PSMC1 (101654357): 26S proteasome regulatory subunit 4 [K03062]
- PSMC4 (101642584): 26S proteasome regulatory subunit 6B [K03063]
- PSMC6 (101651118): 26S proteasome regulatory subunit 10B [K03064]
- PSMC3 (101649508): 26S proteasome regulatory subunit 6A [K03065]
- PSMC5 (101658898): 26S proteasome regulatory subunit 8 [K03066]
- PSMD2 (101656842): 26S proteasome non-ATPase regulatory subunit 2 [K03028]
- PSMD1 (101655850): 26S proteasome non-ATPase regulatory subunit 1 [K03032]
- PSMD3 (101649413): 26S proteasome non-ATPase regulatory subunit 3 [K03033]
- PSMD9 (101642788): 26S proteasome non-ATPase regulatory subunit 9 [K06693]
- PSMD12 (101663315): 26S proteasome non-ATPase regulatory subunit 12 [K03035]
- PSMD11 (101638919): 26S proteasome non-ATPase regulatory subunit 11 [K03036]
- PSMD6 (101640356): 26S proteasome non-ATPase regulatory subunit 6 [K03037]
- PSMD7 (101654289): 26S proteasome non-ATPase regulatory subunit 7 [K03038]
- PSMD13 (101662737): 26S proteasome non-ATPase regulatory subunit 13 [K03039]
- PSMD4 (101663895): 26S proteasome non-ATPase regulatory subunit 4 isoform X2 [K03029]
- PSMD14 (101651663): 26S proteasome non-ATPase regulatory subunit 14 [K03030]
- 101638659: LOW QUALITY PROTEIN: 26S proteasome non-ATPase regulatory subunit 14-like [K03030]
- PSMD8 (101647694): 26S proteasome non-ATPase regulatory subunit 8 [K03031]
- ADRM1 (101661784): proteasomal ubiquitin receptor ADRM1 [K06691]
- SEM1 (105978618): 26S proteasome complex subunit SEM1 [K10881]
- 101653369: caspase-12 [K04741; EC 3.4.22.-]
- NOS1 (101649945): nitric oxide synthase, brain [K13240; EC 1.14.13.39]
- CAPN1 (101659155): calpain-1 catalytic subunit [K01367; EC 3.4.22.52]
- CAPN2 (101648937): calpain-2 catalytic subunit [K03853; EC 3.4.22.53]
- CDK5R1 (101639228): cyclin-dependent kinase 5 activator 1 [K11716]
- 101652988: zinc transporter ZIP2-like [K14709]
- SLC39A2 (101653301): zinc transporter ZIP2 [K14709]
- SLC39A3 (101649768): zinc transporter ZIP3 [K14709]
- SLC39A1 (101659477): zinc transporter ZIP1 [K14709]
- SLC39A4 (101650075): zinc transporter ZIP4 [K14710]
- SLC39A5 (101663057): zinc transporter ZIP5 [K14711]
- SLC39A6 (101664323): zinc transporter ZIP6 [K14712]
- SLC39A7 (101641862): zinc transporter SLC39A7 isoform X1 [K14713]
- SLC39A8 (101640265): metal cation symporter ZIP8 [K14714]
- SLC39A9 (101653925): zinc transporter ZIP9 isoform X2 [K14715]
- SLC39A10 (101653329): zinc transporter ZIP10 [K14716]
- SLC39A11 (101642887): zinc transporter ZIP11 isoform X2 [K14717]
- SLC39A12 (101650928): zinc transporter ZIP12 [K14718]
- SLC39A13 (101660473): zinc transporter ZIP13 isoform X1 [K14719]
- SLC39A14 (101653789): metal cation symporter ZIP14 isoform X2 [K14720]
- SLC11A2 (101663643): natural resistance-associated macrophage protein 2 isoform X2 [K21398]
- CDK5 (101660666): cyclin-dependent-like kinase 5 isoform X1 [K02090; EC 2.7.11.22]
- GSK3B (101657537): glycogen synthase kinase-3 beta isoform X1 [K03083; EC 2.7.11.26]
- CASP7 (101657187): caspase-7 [K04397; EC 3.4.22.60]
- DKK4 (101657624): dickkopf-related protein 4 [K02165]
- DKK2 (101644885): dickkopf-related protein 2 [K02165]
- DKK1 (101643586): dickkopf-related protein 1 [K02165]
- WNT1 (101648285): proto-oncogene Wnt-1 [K03209]
- WNT2B (101660424): protein Wnt-2b isoform X2 [K00182]
- WNT2 (101651785): protein Wnt-2 [K00182]
- WNT3A (101638407): protein Wnt-3a [K00312]
- WNT3 (101653676): proto-oncogene Wnt-3 [K00312]
- WNT4 (101647219): protein Wnt-4 [K00408]
- WNT5B (101658376): protein Wnt-5b [K00444]
- WNT5A (101663396): protein Wnt-5a isoform X1 [K00444]
- WNT6 (101661610): protein Wnt-6 [K00445]
- WNT7A (101651048): protein Wnt-7a [K00572]
- WNT7B (101656448): protein Wnt-7b [K00572]
- WNT8A (101644829): protein Wnt-8a [K00714]
- WNT8B (101637931): protein Wnt-8b [K00714]
- WNT9B (101653050): protein Wnt-9b [K01064]
- WNT9A (101664591): protein Wnt-9a [K01064]
- WNT10A (101662542): protein Wnt-10a [K01357]
- WNT10B (101648596): protein Wnt-10b [K01357]
- WNT11 (101642476): protein Wnt-11 [K01384]
- WNT16 (101653677): protein Wnt-16 [K01558]
- FZD7 (101640257): frizzled-7 [K02432]
- FZD1 (101643067): frizzled-1 [K02432]
- FZD2 (101643509): frizzled-2 [K02235]
- FZD3 (101664566): frizzled-3 [K02329]
- FZD4 (101657948): frizzled-4 [K02354]
- FZD5 (101647407): frizzled-5 [K02375]
- FZD6 (101639796): frizzled-6 isoform X1 [K02376]
- FZD10 (101652101): frizzled-10 [K02842]
- FZD9 (101650133): frizzled-9 [K02842]
- LRP5 (101653088): low-density lipoprotein receptor-related protein 5 [K03068]
- LRP6 (101638974): low-density lipoprotein receptor-related protein 6 [K03068]
- 101639185: casein kinase I isoform X1 [K08960; EC 2.7.11.1]
- DVL2 (101646191): segment polarity protein dishevelled homolog DVL-2 [K02353]
- DVL3 (101659671): segment polarity protein dishevelled homolog DVL-3 isoform X2 [K02353]
- DVL1 (101652831): segment polarity protein dishevelled homolog DVL-1 isoform X2 [K02353]
- FRAT2 (101654581): GSK-3-binding protein FRAT2 [K03096]
- 101651641: LOW QUALITY PROTEIN: casein kinase II subunit alpha'-like [K03097; EC 2.7.11.1]
- 105979787: casein kinase II subunit alpha'-like [K03097; EC 2.7.11.1]
- CSNK2A1 (101641785): casein kinase II subunit alpha isoform X1 [K03097; EC 2.7.11.1]
- CSNK2A2 (101654183): casein kinase II subunit alpha' [K03097; EC 2.7.11.1]
- CSNK2B (101657545): casein kinase II subunit beta [K03115]
- AXIN1 (101647742): axin-1 [K02157]
- AXIN2 (101646063): axin-2 [K04385]
- APC (101656287): adenomatous polyposis coli protein isoform X3 [K02085]
- APC2 (101640142): adenomatous polyposis coli protein 2 isoform X4 [K02085]
- CTNNB1 (101656388): catenin beta-1 [K02105]
- 101650200: casein kinase I-like [K08957; EC 2.7.11.1]
- CSNK1A1 (101662490): casein kinase I isoform X4 [K08957; EC 2.7.11.1]
- 101656891: casein kinase I-like [K08957; EC 2.7.11.1]
- KIF5B (101651348): kinesin-1 heavy chain [K10396; EC 5.6.1.3]
- KIF5C (101639531): kinesin heavy chain [K10396; EC 5.6.1.3]
- KIF5A (101650624): kinesin heavy chain isoform X2 [K10396; EC 5.6.1.3]
- KLC4 (101651085): kinesin light chain 4 [K10407]
- KLC3 (101660584): kinesin light chain 3 [K10407]
- KLC1 (101646529): kinesin light chain 1 isoform X2 [K10407]
- KLC2 (101643439): kinesin light chain 2 [K10407]
- TUBA4A (101663498): tubulin alpha-4A chain [K07374]
- 101640153: tubulin alpha-1D chain [K07374]
- TUBA8 (101654209): tubulin alpha-8 chain [K07374]
- 101660474: tubulin alpha-4A chain [K07374]
- 101651696: LOW QUALITY PROTEIN: tubulin alpha-1C chain [K07374]
- TUBAL3 (101662276): tubulin alpha chain-like 3 [K07374]
- 101642837: tubulin alpha-3 chain [K07374]
- 101654715: tubulin alpha-1C chain-like [K07374]
- 101664407: tubulin alpha-8 chain [K07374]
- TUBB4A (101641475): LOW QUALITY PROTEIN: tubulin beta-4A chain [K07375]
- TUBB6 (101658886): tubulin beta-6 chain [K07375]
- 101660038: tubulin beta-4B chain [K07375]
- TUBB3 (101654809): tubulin beta-3 chain [K07375]
- TUBB2A (101641139): tubulin beta-2A chain [K07375]
- TUBB (101649529): tubulin beta chain [K07375]
- TUBB1 (101651329): tubulin beta-1 chain [K07375]
- AGER (101646399): advanced glycosylation end product-specific receptor [K19722]
- HRAS (101663997): GTPase HRas isoform X1 [K02833]
- KRAS (101639926): GTPase KRas isoform X3 [K07827]
- 101649328: GTPase NRas-like [K07828]
- NRAS (101653520): GTPase NRas [K07828]
- ARAF (101648298): serine/threonine-protein kinase A-Raf isoform X1 [K08845; EC 2.7.11.1]
- BRAF (101657046): serine/threonine-protein kinase B-raf isoform X3 [K04365; EC 2.7.11.1]
- RAF1 (101656360): RAF proto-oncogene serine/threonine-protein kinase isoform X3 [K04366; EC 2.7.11.1]
- MAP2K1 (101650474): dual specificity mitogen-activated protein kinase kinase 1 [K04368; EC 2.7.12.2]
- MAP2K2 (101643986): dual specificity mitogen-activated protein kinase kinase 2 [K04369; EC 2.7.12.2]
- CYBB (101640739): cytochrome b-245 heavy chain [K21421; EC 1.-.-.-]
- NOX4 (101663531): NADPH oxidase 4 [K21423; EC 1.6.3.-]
- RELA (101663870): transcription factor p65 [K04735]
- NFKB1 (101662652): nuclear factor NF-kappa-B p105 subunit isoform X1 [K02580]
- NOS2 (101657111): nitric oxide synthase, inducible [K13241; EC 1.14.13.39]
- PTGS2 (101653785): prostaglandin G/H synthase 2 [K11987; EC 1.14.99.1]
- TNF (101654642): tumor necrosis factor [K03156]
- 123522712: interleukin 6 [K05405]
- IL6 (101644240): interleukin-6 [K05405]
- IL1A (101638698): interleukin-1 alpha [K04383]
- IL1B (101639333): interleukin-1 beta [K04519]
- CSF1 (101657479): LOW QUALITY PROTEIN: macrophage colony-stimulating factor 1 [K05453]
- SNCA (101658333): alpha-synuclein [K04528]
- EIF2AK2 (101640829): interferon-induced, double-stranded RNA-activated protein kinase [K16195; EC 2.7.11.1]
- CHUK (101649582): inhibitor of nuclear factor kappa-B kinase subunit alpha [K04467; EC 2.7.11.10]
- IKBKB (101657011): inhibitor of nuclear factor kappa-B kinase subunit beta [K07209; EC 2.7.11.10]
- IKBKG (101648136): NF-kappa-B essential modulator isoform X1 [K07210]
- INS (101641705): insulin [K04526]
- INSR (101657077): insulin receptor [K04527; EC 2.7.10.1]
- IRS1 (101650216): insulin receptor substrate 1 [K16172]
- IRS2 (101640484): insulin receptor substrate 2 [K07187]
- IRS4 (101652949): insulin receptor substrate 4 [K17446]
- PIK3R1 (101655654): phosphatidylinositol 3-kinase regulatory subunit alpha isoform X1 [K02649]
- PIK3R2 (101659995): phosphatidylinositol 3-kinase regulatory subunit beta [K02649]
- 101657368: phosphoinositide-3-kinase regulatory subunit alpha/beta/delta [K02649]
- PIK3CA (101641853): phosphatidylinositol 4,5-bisphosphate 3-kinase catalytic subunit alpha isoform [K00922; EC 2.7.1.153]
- PIK3CB (101654217): phosphatidylinositol 4,5-bisphosphate 3-kinase catalytic subunit beta isoform [K00922; EC 2.7.1.153]
- PIK3CD (101640675): phosphatidylinositol 4,5-bisphosphate 3-kinase catalytic subunit delta isoform [K00922; EC 2.7.1.153]
- AKT2 (101643102): RAC-beta serine/threonine-protein kinase [K04456; EC 2.7.11.1]
- AKT1 (101649881): RAC-alpha serine/threonine-protein kinase [K04456; EC 2.7.11.1]
- AKT3 (101655315): RAC-gamma serine/threonine-protein kinase isoform X1 [K04456; EC 2.7.11.1]
- MTOR (101664135): serine/threonine-protein kinase mTOR isoform X1 [K07203; EC 2.7.11.1]
- ULK1 (101648588): serine/threonine-protein kinase ULK1 [K21357; EC 2.7.11.1]
- ULK2 (101654162): serine/threonine-protein kinase ULK2 [K08269; EC 2.7.11.1]
- ATG101 (101659547): autophagy-related protein 101 [K19730]
- ATG13 (101643199): autophagy-related protein 13 isoform X1 [K08331]
- 101656640: autophagy-related protein 13-like [K08331]
- RB1CC1 (101658931): RB1-inducible coiled-coil protein 1 isoform X1 [K17589]
- AMBRA1 (101642059): activating molecule in BECN1-regulated autophagy protein 1 isoform X3 [K17985]
- BECN1 (101638290): beclin-1 [K08334]
- 101643579: beclin-2-like [K08334]
- PIK3R4 (101647419): phosphoinositide 3-kinase regulatory subunit 4 [K08333; EC 2.7.11.1]
- ATG14 (101657057): beclin 1-associated autophagy-related key regulator [K17889]
- NRBF2 (101652595): nuclear receptor-binding factor 2 isoform X1 [K21246]
- PIK3C3 (101644561): phosphatidylinositol 3-kinase catalytic subunit type 3 [K00914; EC 2.7.1.137]
- ATG2A (101655387): autophagy-related protein 2 homolog A [K17906]
- ATG2B (101643770): autophagy-related protein 2 homolog B isoform X2 [K17906]
- WIPI1 (101647959): WD repeat domain phosphoinositide-interacting protein 1 [K17908]
- 101640179: WD repeat domain phosphoinositide-interacting protein 2 [K17908]

## Compounds on the reference map, across all species
Hydrogen peroxide; Zinc cation; Copper; Calcium cation; Nitric oxide; Superoxide; D-myo-Inositol 1,4,5-trisphosphate; Hg; 1-Phosphatidyl-1D-myo-inositol 3-phosphate; Phosphatidylinositol-3,4,5-trisphosphate; Fe2+; Amyloid beta protein 40; Amyloid beta protein 42; Peroxynitrite; Manganese(2+); [Protein]-N(epsilon)-(carboxymethyl)lysine; [Protein]-N(epsilon)-(carboxyethyl)lysine; [Protein]-pyrraline; [Protein]-pentosidine

This pathway is Alzheimer disease - Echinops telfairi (small Madagascar hedgehog).
KEGG pathway etf05010

## Related pathways
- Oxidative phosphorylation; Proteasome; Calcium signaling pathway; Autophagy - animal; Protein processing in endoplasmic reticulum; Apoptosis; Wnt signaling pathway; Insulin signaling pathway; AGE-RAGE signaling pathway in diabetic complications
